A KEGG organism pathway
Organism: Paracoccus versutus (Prokaryotes > Bacteria > Alphaproteobacteria > Paracoccus)
Genes are placed on KEGG's reference pathway by orthology. The organism may not use every step.

## Reactions
Propanoyl-CoA <=> Propenoyl-CoA. Electron-transferring flavoprotein + Propanoyl-CoA <=> Reduced electron-transferring flavoprotein + Propenoyl-CoA (R04432, EC 1.3.8.1). Catalysed by butyryl-CoA dehydrogenase: E3U25_00335, E3U25_10045.
Propenoyl-CoA <=> 3-Hydroxypropionyl-CoA. 3-Hydroxypropionyl-CoA <=> Propenoyl-CoA + H2O (R03045, EC 4.2.1.17). Catalysed by enoyl-CoA hydratase: E3U25_00735; 3-hydroxyacyl-CoA dehydrogenase / enoyl-CoA hydratase / 3-hydroxybutyryl-CoA epimerase: E3U25_10225.
3-Oxopropanoate => Acetyl-CoA. 3-Oxopropanoate + CoA + NAD+ <=> Acetyl-CoA + CO2 + NADH + H+ (R00705, EC 1.2.1.18, 1.2.1.27). Catalysed by malonate-semialdehyde dehydrogenase (acetylating) / methylmalonate-semialdehyde dehydrogenase: E3U25_09865.
3-Oxopropanoate => Acetyl-CoA. 3-Oxopropanoate + CoA + NADP+ <=> Acetyl-CoA + CO2 + NADPH + H+ (R00706, EC 1.2.1.18). Catalysed by malonate-semialdehyde dehydrogenase (acetylating) / methylmalonate-semialdehyde dehydrogenase: E3U25_09865.
beta-Alanine <=> 3-Oxopropanoate. beta-Alanine + 2-Oxoglutarate <=> 3-Oxopropanoate + L-Glutamate (R00908, EC 2.6.1.19). Catalysed by 4-aminobutyrate aminotransferase: E3U25_17645.
beta-Alanine => Pantothenate. ATP + (R)-Pantoate + beta-Alanine <=> AMP + Diphosphate + Pantothenate (R02473, EC 6.3.2.1). Catalysed by pantoate--beta-alanine ligase: E3U25_04990.
Malonyl-CoA => Acetyl-CoA. Malonyl-CoA <=> Acetyl-CoA + CO2 (R00233, EC 4.1.1.9). Catalysed by malonyl-CoA decarboxylase: E3U25_13830.
3-Ureidopropionate <=> beta-Alanine. 3-Ureidopropionate + H2O <=> beta-Alanine + CO2 + Ammonia (R00905, EC 3.5.1.6). Catalysed by beta-ureidopropionase / N-carbamoyl-L-amino-acid hydrolase: E3U25_11940.
3-Aminopropanal => beta-Alanine. 3-Aminopropanal + NAD+ + H2O <=> beta-Alanine + NADH + H+ (R00904, EC 1.2.1.3). Catalysed by aldehyde dehydrogenase (NAD+): E3U25_00605, E3U25_03370, E3U25_03875, E3U25_05970, E3U25_08725, E3U25_12470, E3U25_12670, E3U25_12680, E3U25_12710, E3U25_19460, E3U25_20410.
4-Aminobutyraldehyde => 4-Aminobutanoate. 4-Aminobutyraldehyde + NAD+ + H2O <=> 4-Aminobutanoate + NADH + H+ (R02549, EC 1.2.1.3). Catalysed by aldehyde dehydrogenase (NAD+): E3U25_00605, E3U25_03370, E3U25_03875, E3U25_05970, E3U25_08725, E3U25_12470, E3U25_12670, E3U25_12680, E3U25_12710, E3U25_19460, E3U25_20410.

Name of this pathway: beta-Alanine metabolism - Paracoccus versutus
KEGG pathway pver00410
Class: Metabolism > Metabolism of other amino acids
